# Lysine biosynthesis - Yersinia kristensenii
KEGG pathway yki00300
Organism: Yersinia kristensenii (Prokaryotes > Bacteria > Enterobacteria > Yersinia)
Genes are placed on KEGG's reference pathway by orthology. The organism may not use every step.
Class: Metabolism > Amino acid metabolism

## Lysine biosynthesis, succinyl-DAP pathway, aspartate => lysine (module M00016, complete in this genome)
1. L-Aspartate => 4-Phospho-L-aspartate. ATP + L-Aspartate <=> ADP + 4-Phospho-L-aspartate (R00480, EC 2.7.2.4). Catalysed by aspartate kinase: lysC (HRD70_02560); bifunctional aspartokinase / homoserine dehydrogenase 1: thrA (HRD70_07930); bifunctional aspartokinase / homoserine dehydrogenase 2: HRD70_05075.
2. 4-Phospho-L-aspartate => L-Aspartate 4-semialdehyde. L-Aspartate 4-semialdehyde + Orthophosphate + NADP+ <=> 4-Phospho-L-aspartate + NADPH + H+ (R02291, EC 1.2.1.11). Catalysed by aspartate-semialdehyde dehydrogenase: asd (HRD70_03510).
3. L-Aspartate 4-semialdehyde => (2S,4S)-4-Hydroxy-2,3,4,5-tetrahydrodipicolinate. L-Aspartate 4-semialdehyde + Pyruvate <=> (2S,4S)-4-Hydroxy-2,3,4,5-tetrahydrodipicolinate + H2O (R10147, EC 4.3.3.7). Catalysed by 4-hydroxy-tetrahydrodipicolinate synthase: dapA (HRD70_10400).
4. (2S,4S)-4-Hydroxy-2,3,4,5-tetrahydrodipicolinate => 2,3,4,5-Tetrahydrodipicolinate. 2,3,4,5-Tetrahydrodipicolinate + NAD+ + H2O <=> (2S,4S)-4-Hydroxy-2,3,4,5-tetrahydrodipicolinate + NADH + H+ (R04198, EC 1.17.1.8). Catalysed by 4-hydroxy-tetrahydrodipicolinate reductase: dapB (HRD70_08035). Alternatively: 2,3,4,5-Tetrahydrodipicolinate + NADP+ + H2O <=> (2S,4S)-4-Hydroxy-2,3,4,5-tetrahydrodipicolinate + NADPH + H+ (R04199, EC 1.17.1.8). Catalysed by 4-hydroxy-tetrahydrodipicolinate reductase: dapB.
5. 2,3,4,5-Tetrahydrodipicolinate => N-Succinyl-2-L-amino-6-oxoheptanedioate. Succinyl-CoA + 2,3,4,5-Tetrahydrodipicolinate + H2O <=> CoA + N-Succinyl-2-L-amino-6-oxoheptanedioate (R04365, EC 2.3.1.117). Catalysed by 2,3,4,5-tetrahydropyridine-2,6-dicarboxylate N-succinyltransferase: dapD (HRD70_00010).
6. N-Succinyl-2-L-amino-6-oxoheptanedioate <=> N-Succinyl-LL-2,6-diaminoheptanedioate. N-Succinyl-LL-2,6-diaminoheptanedioate + 2-Oxoglutarate <=> N-Succinyl-2-L-amino-6-oxoheptanedioate + L-Glutamate (R04475, EC 2.6.1.17). Catalysed by acetylornithine/N-succinyldiaminopimelate aminotransferase: HRD70_03230.
7. N-Succinyl-LL-2,6-diaminoheptanedioate => LL-2,6-Diaminoheptanedioate. N-Succinyl-LL-2,6-diaminoheptanedioate + H2O <=> Succinate + LL-2,6-Diaminoheptanedioate (R02734, EC 3.5.1.18). Catalysed by succinyl-diaminopimelate desuccinylase: dapE (HRD70_10445).
8. LL-2,6-Diaminoheptanedioate <=> meso-2,6-Diaminoheptanedioate (R02735, EC 5.1.1.7). Catalysed by diaminopimelate epimerase: dapF (HRD70_05515).
9. meso-2,6-Diaminoheptanedioate => L-Lysine. meso-2,6-Diaminoheptanedioate <=> L-Lysine + CO2 (R00451, EC 4.1.1.20). Catalysed by diaminopimelate decarboxylase: lysA (HRD70_00225).

## Further reactions
- meso-2,6-Diaminoheptanedioate => UDP-N-acetylmuramoyl-L-alanyl-gamma-D-glutamyl-meso-2,6-diaminopimelate. ATP + UDP-N-acetylmuramoyl-L-alanyl-D-glutamate + meso-2,6-Diaminoheptanedioate <=> ADP + Orthophosphate + UDP-N-acetylmuramoyl-L-alanyl-gamma-D-glutamyl-meso-2,6-diaminopimelate (R02788, EC 6.3.2.13). Catalysed by UDP-N-acetylmuramoyl-L-alanyl-D-glutamate--2,6-diaminopimelate ligase: murE (HRD70_08250).
- UDP-N-acetylmuramoyl-L-alanyl-gamma-D-glutamyl-meso-2,6-diaminopimelate => UDP-N-acetylmuramoyl-L-alanyl-D-glutamyl-6-carboxy-L-lysyl-D-alanyl-D-alanine. ATP + UDP-N-acetylmuramoyl-L-alanyl-gamma-D-glutamyl-meso-2,6-diaminopimelate + D-Alanyl-D-alanine <=> ADP + Orthophosphate + UDP-N-acetylmuramoyl-L-alanyl-D-glutamyl-6-carboxy-L-lysyl-D-alanyl-D-alanine (R04617, EC 6.3.2.10). Catalysed by UDP-N-acetylmuramoyl-tripeptide--D-alanyl-D-alanine ligase: murF (HRD70_08255).
- L-Homoserine <=> L-Aspartate 4-semialdehyde. L-Homoserine + NAD+ <=> L-Aspartate 4-semialdehyde + NADH + H+ (R01773, EC 1.1.1.3). Catalysed by bifunctional aspartokinase / homoserine dehydrogenase 1: thrA; bifunctional aspartokinase / homoserine dehydrogenase 2: HRD70_05075.
- L-Homoserine <=> L-Aspartate 4-semialdehyde. L-Homoserine + NADP+ <=> L-Aspartate 4-semialdehyde + NADPH + H+ (R01775, EC 1.1.1.3). Catalysed by bifunctional aspartokinase / homoserine dehydrogenase 1: thrA; bifunctional aspartokinase / homoserine dehydrogenase 2: HRD70_05075.

## Modules complete in this genome
- Lysine biosynthesis, succinyl-DAP pathway, aspartate => lysine (M00016)
